Organism: Isoptericola variabilis 225, genome GCF_000215105.1 (Actinomycetota); 6 of 12 orthologous groups of one pathway present.

- CpaB, Flp/Tad pilus assembly protein CpaB/RcpC (COG3745): ISOVA_RS00485 (WP_013837305.1, 235 aa), ISOVA_RS12760 (WP_013839633.1, 245 aa)
- CpaE, Flp/Tad pilus assembly ATPase CpaE/TadZ, contains N-terminal REC/TadZ_N domain (COG4963): ISOVA_RS00490 (WP_013837306.1, 403 aa), ISOVA_RS11790 (WP_013839452.1, 442 aa), ISOVA_RS16660 (WP_013837577.1, 242 aa)
- CpaF, Flp/Tad pilus assembly ATPase CpaF/TadA (COG4962): ISOVA_RS00495 (WP_013837307.1, 487 aa), ISOVA_RS01945 (WP_013837578.1, 397 aa), ISOVA_RS05020 (WP_013838175.1, 420 aa)
- TadB, Flp/Tad pilus assembly platform protein TadB (COG4965): ISOVA_RS00500 (WP_013837308.1, 309 aa), ISOVA_RS05025 (WP_013838176.1, 285 aa), ISOVA_RS05030 (WP_013838177.1, 312 aa)
- TadC, Flp/Tad pilus assembly platform protein TadC (COG2064): ISOVA_RS00505 (WP_013837309.1, 299 aa), ISOVA_RS01955 (WP_013837580.1, 187 aa)
- TadE, Flp/Tad pilus assembly protein TadE/TadG (TadG includes C-terminal von Willebrand factor A (vWFA) domain) (COG4961): ISOVA_RS00475 (WP_013837303.1, 136 aa)
Not found in this genome: CpaA (COG4960), CpaC (COG4964), Flp (COG3847), RcpB (COG6008), TadD (COG5010), TadF (COG6007)

Pathway or system: Flp/Tad pili.
